A KEGG organism pathway
Organism: Myxococcus stipitatus (Prokaryotes > Bacteria > Myxococcota > Myxococcus)
The steps and any description are KEGG's general ones. This genome's genes are matched to them by orthology.
Only part of this genome's gene assignments is listed here.

Reactions:
- Riboflavin => FMN. ATP + Riboflavin <=> ADP + FMN (R00549, EC 2.7.1.26). Catalysed by riboflavin kinase / FMN adenylyltransferase: MYSTI_06382.
- FMN => FAD. ATP + FMN <=> Diphosphate + FAD (R00161, EC 2.7.7.2). Catalysed by riboflavin kinase / FMN adenylyltransferase: MYSTI_06382.

This pathway is Riboflavin metabolism - Myxococcus stipitatus.
KEGG pathway msd00740
Class: Metabolism > Metabolism of cofactors and vitamins
